Non-phosphorylated Entner-Doudoroff pathway in Actinopolyspora erythraea YIM 90600

Genome GCF_002263515.1 (Actinomycetota); 9 of 11 orthologous groups present.

- Gdh, Glucose 1-dehydrogenase (COG1063; EC 1.1.1.47): CDG81_RS03145 (WP_043575819.1, 348 aa), CDG81_RS04560 (WP_043576805.1, 343 aa), CDG81_RS09280 (WP_043571696.1, 377 aa), CDG81_RS15080 (WP_216628645.1, 315 aa), CDG81_RS15090 (WP_223208069.1, 344 aa), CDG81_RS21775 (WP_043569938.1, 347 aa), CDG81_RS22810 (WP_043571151.1, 345 aa)
  (1) D-glucose + NADP(+) = D-glucono-1,5-lactone + NADPH + H(+). (2) D-glucose + NAD(+) = D-glucono-1,5-lactone + NADH + H(+)
- Gld, Glucose 1-dehydrogenase (COG2303; EC 1.1.5.9): CDG81_RS00950 (WP_043569405.1, 530 aa), CDG81_RS08830 (WP_043572512.1, 517 aa), CDG81_RS19435 (WP_052427824.1, 570 aa)
  a quinone + D-glucose = D-glucono-1,5-lactone + a quinol
- Gnl, Gluconolactonase (COG3386; EC 3.1.1.17): CDG81_RS03520 (WP_052428366.1, 297 aa), CDG81_RS10305 (WP_084134021.1, 332 aa)
  D-glucono-1,5-lactone + H2O = D-gluconate + H(+)
- GntF, Gluconate kinase (COG1070; EC 2.7.1.12): CDG81_RS00520 (WP_052427711.1, 488 aa), CDG81_RS00555 (WP_043569504.1, 485 aa), CDG81_RS01105 (WP_043569375.1, 496 aa), CDG81_RS08545 (WP_043571856.1, 469 aa), CDG81_RS11945 (WP_043573402.1, 498 aa), CDG81_RS15075 (WP_052428253.1, 476 aa), CDG81_RS18125 (WP_043577845.1, 500 aa)
  D-gluconate + ATP = 6-phospho-D-gluconate + ADP + H(+)
- Gad, Gluconate dehydratase (COG4948; EC 4.2.1.39): CDG81_RS02505 (WP_043576563.1, 330 aa), CDG81_RS03535 (WP_043575706.1, 381 aa), CDG81_RS04940 (WP_043576933.1, 387 aa), CDG81_RS10690 (WP_084134029.1, 392 aa), CDG81_RS12695 (WP_052428212.1, 319 aa)
  D-gluconate = 2-dehydro-3-deoxy-D-gluconate + H2O
- CutA, Glyceraldehyde dehydrogenase large chain (COG1529; EC 1.2.99.8): CDG81_RS02480 (WP_052428396.1, 823 aa), CDG81_RS16520 (WP_043578404.1, 771 aa), CDG81_RS17920 (WP_043577927.1, 693 aa)
  D-glyceraldehyde + A + H2O = (R)-glycerate + AH2 + H(+)
- CutB, Glyceraldehyde dehydrogenase medium chain (COG1319; EC 1.2.99.8): CDG81_RS02485 (WP_043576043.1, 284 aa), CDG81_RS16505 (WP_043578413.1, 302 aa), CDG81_RS17925 (WP_043577925.1, 330 aa)
  D-glyceraldehyde + A + H2O = (R)-glycerate + AH2 + H(+)
- CutC, Glyceraldehyde dehydrogenase small chain (COG2080; EC 1.2.99.8): CDG81_RS02475 (WP_043576045.1, 187 aa), CDG81_RS16510 (WP_043578410.1, 168 aa), CDG81_RS17930 (WP_043577922.1, 167 aa)
  D-glyceraldehyde + A + H2O = (R)-glycerate + AH2 + H(+)
- GarK, Glycerate 2-kinase (COG1929; EC 2.7.1.165): CDG81_RS11910 (WP_052428125.1, 336 aa), CDG81_RS19545 (WP_043570560.1, 374 aa)
  (R)-glycerate + ATP = (2R)-2-phosphoglycerate + ADP + H(+)
Not found in this genome: GntK (COG3265), GckA (COG2379)
